One subsystem of EMBL GEMs Gordonia sihwensis NBRC 108236, a genome-scale metabolic model of Gordonia sihwensis NBRC 108236: 65 reactions and 50 genes.
The model file names no subsystems; reactions are grouped by the subsystem or pathway that their identifiers have in BiGG, VMH, KEGG or MetaCyc, so a group may be only a fragment of its pathway.

- H2O + 2-Hydroxyhepta-2-4-dienedioate → 2,4-Dihydroxyhept-2-enedioate in the cytosol. 2hh24dd hydratase, encoded by WP_006895422.1.
- 2,4-Dihydroxyhept-2-enedioate → Pyruvate + Succinic semialdehyde in the cytosol. 2,4-dihydroxyhept-2-ene-1,7-dioic acid aldolase (EC 4.1.2.52), no gene assigned.
- Methylisocitrate ⇌ Pyruvate + Succinate in the cytosol. Methylisocitrate lyase (EC 4.1.3.30), encoded by WP_006896493.1.
- 3-hydroxycinnamic acid + H+ + Nicotinamide adenine dinucleotide - reduced + O2 → 2,3-dihydroxicinnamic acid + H2O + Nicotinamide adenine dinucleotide in the cytosol. 3-hydroxycinnamate hydroxylase (EC 1.14.13.127), encoded by WP_006896617.1.
- 2,3-dihydroxicinnamic acid + O2 → H+ + 2-hydroxy-6-ketononatrienedioate in the cytosol. 2,3-dihydroxycinnamate 1,2-dioxygenase (EC 1.13.11.16), encoded by WP_006897066.1.
- H2O + 2-hydroxy-6-ketononatrienedioate → Fumarate + H+ + 2-Oxopent-4-enoate in the cytosol. 2-hydroxy-6-ketononotrienedioate hydrolase (EC 3.7.1.14), encoded by WP_006896827.1.
- H2O + 2-Oxopent-4-enoate → 4-Hydroxy-2-oxopentanoate in the cytosol. 2-oxopent-4-enoate hydratase (EC 4.2.1.80), encoded by WP_006895422.1 or WP_039867026.1.
- 4-Hydroxy-2-oxopentanoate → Acetaldehyde + Pyruvate in the cytosol. 4-hydroxy-2-oxopentanoate aldolase (EC 4.1.3.39), encoded by WP_006895434.1.
- Acetaldehyde + H2O + Nicotinamide adenine dinucleotide → Acetate + 2 H+ + Nicotinamide adenine dinucleotide - reduced in the cytosol. Aldehyde dehydrogenase (acetaldehyde, NAD) (EC 1.2.1.5), encoded by WP_006894464.1 or WP_006895685.1 or WP_006897475.1 or WP_006897513.1.
- Acetaldehyde + H2O + Nicotinamide adenine dinucleotide phosphate → Acetate + 2 H+ + Nicotinamide adenine dinucleotide phosphate - reduced in the cytosol. Aldehyde dehydrogenase (acetaldehyde, NADP) (EC 1.2.1.5), encoded by WP_006897475.1.
- 3-(3-hydroxy-phenyl)propionate + H+ + Nicotinamide adenine dinucleotide - reduced + O2 → 3-(2,3-Dihydroxyphenyl)propanoate + H2O + Nicotinamide adenine dinucleotide in the cytosol. 3-(3-hydroxy-phenyl)propionate hydroxylase (EC 1.14.13.127), encoded by WP_006896617.1.
- 3-(2,3-Dihydroxyphenyl)propanoate + O2 → H+ + 2-Hydroxy-6-oxonona-2,4-diene-1,9-dioate in the cytosol. 2,3-dihydroxypheylpropionate 1,2-dioxygenase (EC 1.13.11.16), encoded by WP_006897066.1.
- H2O + 2-Hydroxy-6-oxonona-2,4-diene-1,9-dioate → H+ + 2-Oxopent-4-enoate + Succinate in the cytosol. 2-hydroxy-6-ketonona-2,4-dienedioic acid hydrolase (EC 3.7.1.14), encoded by WP_006896827.1.
- 5-Dehydro-D-gluconate + H+ + Nicotinamide adenine dinucleotide phosphate - reduced ⇌ D-Gluconate + Nicotinamide adenine dinucleotide phosphate in the cytosol. 5-dehydro-D-gluconate reductase (EC 1.1.1.69), encoded by WP_006895679.1.
- N-Acetylneuraminate → N-Acetyl-D-mannosamine + Pyruvate in the cytosol. N-Acetylneuraminate lyase (EC 4.1.3.3), no gene assigned.
- N-Acetyl-D-mannosamine + ATP → N-Acetyl-D-mannosamine 6-phosphate + ADP + H+ in the cytosol. N-acetyl-D-mannosamine kinase (EC 2.7.1.60), no gene assigned.
- N-Acetyl-D-mannosamine 6-phosphate ⇌ N-Acetyl-D-glucosamine 6-phosphate in the cytosol. N-acetylmannosamine 6-phosphate epimerase (EC 5.1.3.9), no gene assigned.
- N-Acetyl-D-glucosamine 6-phosphate + H2O → Acetate + D-Glucosamine 6-phosphate in the cytosol. N-acetylglucosamine-6-phosphate deacetylase (EC 3.5.1.25), encoded by WP_039868064.1.
- D-Glucosamine 6-phosphate + H2O → D-Fructose 6-phosphate + Ammonium in the cytosol. Glucosamine-6-phosphate deaminase (EC 3.5.99.6), encoded by WP_006897218.1.
- D-Fructose 6-phosphate + H2O → D-Fructose + Phosphate in the cytosol. D-fructose 6-phosphate phosphatase, encoded by WP_006898258.1.
- ATP + D-Fructose → ADP + D-Fructose 6-phosphate + H+ in the cytosol. Hexokinase (D-fructose:ATP) (EC 2.7.1.4), no gene assigned.
- D-Mannose 6-phosphate ⇌ D-Fructose 6-phosphate in the cytosol. Mannose-6-phosphate isomerase (EC 5.3.1.8), encoded by WP_006895863.1.
- D-Glucose ⇌ D-Fructose in the cytosol. Xylose isomerase (EC 5.3.1.5), no gene assigned.
- Methanol + Nicotinamide adenine dinucleotide ⇌ Formaldehyde + H+ + Nicotinamide adenine dinucleotide - reduced in the cytosol. Alcohol dehydrogenase (methanol) (EC 1.1.1.244), encoded by WP_006896390.1.
- D-Glyceraldehyde + H+ + Nicotinamide adenine dinucleotide - reduced ⇌ Glycerol + Nicotinamide adenine dinucleotide in the cytosol. Alcohol dehydrogenase (glycerol) (EC 1.1.1.72), encoded by WP_006894463.1 or WP_006896393.1 or WP_006897512.1.
- ATP + Glycerol → ADP + Glycerol 3-phosphate + H+ in the cytosol. Glycerol kinase (EC 2.7.1.30), encoded by WP_006896516.1.
- Glycerol 3-phosphate + H2O → Glycerol + Phosphate in the cytosol. Glycerol-3-phosphatase (EC 3.1.3.21), encoded by WP_006898258.1.
- Nicotinamide adenine dinucleotide + Butanol ⇌ Butanal + H+ + Nicotinamide adenine dinucleotide - reduced in the cytosol. Alcohol dehydrogenase (butanol) (EC 1.1.1, 1.1.1.-), encoded by WP_006896390.1 or WP_006896393.1.
- Butanal + H2O + Nicotinamide adenine dinucleotide → Butyrate (n-C4:0) + 2 H+ + Nicotinamide adenine dinucleotide - reduced in the cytosol. Aldehyde dehydrogenase (butanal, NAD), encoded by WP_006894464.1 or WP_006895685.1.
- H2O + Nicotinamide adenine dinucleotide + Phenylacetaldehyde ⇌ 2 H+ + Nicotinamide adenine dinucleotide - reduced + Phenylacetic acid in the cytosol. Aldehyde dehydrogenase (phenylacetaldehyde, NAD) (EC 1.2.1.5), encoded by WP_006896787.1 or WP_006897513.1.
- H2O + Nicotinamide adenine dinucleotide phosphate + Propanal → 2 H+ + Nicotinamide adenine dinucleotide phosphate - reduced + Propionate (n-C3:0) in the cytosol. Aldehyde dehydrogenase (propanal, NADP), encoded by WP_006897475.1.
- ATP + Coenzyme A + Propionate (n-C3:0) → ADP + Phosphate + Propanoyl-CoA in the cytosol. Acetate-CoA ligase (ADP-forming) (EC 6.2.1.13), encoded by WP_006894671.1.
- H2O + Oxaloacetate + Propanoyl-CoA → 2-Methylcitrate + Coenzyme A + H+ in the cytosol. 2-methylcitrate synthase (EC 2.3.3.5), no gene assigned.
- 2-Methylcitrate → Cis-2-Methylaconitate + H2O in the cytosol. 2-methylcitrate dehydratase (EC 4.2.1.79), encoded by WP_006896494.1.
- Cis-2-Methylaconitate + H2O ⇌ Methylisocitrate in the cytosol. 2-methylisocitrate dehydratase (EC 4.2.1.99), no gene assigned.
- H2O + 6pgg c → D-Glucose 6-phosphate + D-Glucose in the cytosol. 6-phospho-beta-glucosidase, encoded by WP_006896995.1.
- D-Glucose 1-phosphate ⇌ D-Glucose 6-phosphate in the cytosol. Phosphoglucomutase (EC 5.4.2.5), encoded by WP_006894923.1 or WP_006898301.1.
- D-Glucose 6-phosphate + UDPglucose → H+ + Alpha,alpha'-Trehalose 6-phosphate + UDP in the cytosol. Alpha,alpha-trehalose-phosphate synthase (UDP-forming) (EC 2.4.1.15), encoded by WP_006897334.1.
- H2O + Alpha,alpha'-Trehalose 6-phosphate → Phosphate + Trehalose in the cytosol. Trehalose-phosphatase (EC 3.1.3.12), encoded by WP_006897335.1 or (WP_006897335.1 and WP_039866753.1).
- Trehalose ⇌ Maltose in the cytosol. Maltose trehalose isomerase (EC 5.4.99.16), no gene assigned.
- D-tartrate → H2O + Oxaloacetate in the cytosol. D(-)-tartrate dehydratase (EC 4.2.1.81), encoded by WP_006897537.1.
- Formyl-CoA + Oxalate ⇌ Formate + Oxalyl-CoA in the cytosol. Formyl-CoA Transferase (EC 2.8.3.16), encoded by WP_006897489.1 or WP_006897930.1.
- ATP + D-Fructose 1-phosphate → ADP + D-Fructose 1,6-bisphosphate + H+ in the cytosol. Fructose-1-phosphate kinase (EC 2.7.1.56), encoded by WP_006896276.1.
- ATP + D-Galactose ⇌ ADP + Alpha-D-Galactose 1-phosphate + H+ in the cytosol. Galactokinase (EC 2.7.1.6), encoded by WP_006897934.1.
- Glycolate + Ubiquinone-8 → Glyoxylate + Ubiquinol-8 in the cytosol. Glycolate oxidase, encoded by WP_006897824.1.
- Glycolate + Menaquinone 8 → Glyoxylate + Menaquinol 8 in the cytosol. Glycolate oxidase, encoded by WP_006897824.1.
- 2-Demethylmenaquinone 8 + Glycolate → 2-Demethylmenaquinol 8 + Glyoxylate in the cytosol. Glycolate oxidase, encoded by WP_006897824.1.
- H2O + L-Lactaldehyde + Nicotinamide adenine dinucleotide → 2 H+ + L-Lactate + Nicotinamide adenine dinucleotide - reduced in the cytosol. Lactaldehyde dehydrogenase (EC 1.2.1.22), encoded by WP_006894463.1 or WP_006894464.1 or WP_006895685.1 or WP_006897475.1.
- H+ + L-Lactaldehyde + Nicotinamide adenine dinucleotide - reduced ⇌ (S)-Propane-1,2-diol + Nicotinamide adenine dinucleotide in the cytosol. Lacaldehyde reductase (S-propane-1,2-diol forming) (EC 1.1.1.77), encoded by WP_006896785.1.
- Maltopentaose + Phosphate ⇌ D-Glucose 1-phosphate + Maltotetraose in the cytosol. Maltodextrin phosphorylase (maltopentaose) (EC 2.4.1.1), no gene assigned.
- Maltotetraose → Maltosyltrehalose in the cytosol. Maltooligosyltrehalose synthase (maltotetraose), no gene assigned.
- H2O + Maltosyltrehalose → Maltose + Trehalose in the cytosol. Maltooligosyltrehalose trehalohydrolase (maltosyltrehalose), no gene assigned.
- Succinyl-CoA → (R)-Methylmalonyl-CoA in the cytosol. Methylmalonyl-CoA mutase (EC 5.4.99.2), encoded by WP_006894901.1 and WP_006894902.1.
- (R)-Methylmalonyl-CoA ⇌ (S)-Methylmalonyl-CoA in the cytosol. Methylmalonyl-CoA epimerase (EC 5.1.99.1), encoded by WP_006895664.1 or WP_039868171.1.
- D-Mannose 1-phosphate ⇌ D-Mannose 6-phosphate in the cytosol. Phosphomannomutase (EC 5.4.2.8), encoded by WP_006896525.1 or WP_006897161.1.
- H2O + D-Mannose 6-phosphate → D-Mannose + Phosphate in the cytosol. Mannose 6-phosphate phosphatase, encoded by WP_006898258.1 or WP_039868217.1.
- ATP + D-Mannose → ADP + H+ + D-Mannose 6-phosphate in the cytosol. Hexokinase (D-mannose:ATP) (EC 2.7.1.7), no gene assigned.
- 2-Deoxy-D-ribose 1-phosphate ⇌ 2-Deoxy-D-ribose 5-phosphate in the cytosol. Phosphopentomutase 2 (deoxyribose) (EC 5.4.2.7), no gene assigned.
- 2-Deoxy-D-ribose 5-phosphate → Acetaldehyde + Glyceraldehyde 3-phosphate in the cytosol. Deoxyribose-phosphate aldolase (EC 4.1.2.4), encoded by WP_006897339.1.
- 2-Oxoglutarate + O2 + Taurine → Aminoacetaldehyde + CO2 + H+ + Sulfite + Succinate in the cytosol. Taurine dioxygenase (EC 1.14.11.17), encoded by WP_006898112.1.
- 2-Hydroxy-3-oxopropanoate + H+ + Nicotinamide adenine dinucleotide - reduced ⇌ (R)-Glycerate + Nicotinamide adenine dinucleotide in the cytosol. Tartronate semialdehyde reductase (EC 1.1.1.60), encoded by WP_006894440.1.
- UDPglucose ⇌ UDPgalactose in the cytosol. UDPglucose 4-epimerase (EC 5.1.3.2), encoded by WP_006894298.1 or WP_006895119.1 or WP_006897973.1.
- (S)-3-Methyl-2-oxopentanoate + Coenzyme A + Ferredoxin (oxidized form 4:2) ⇌ CO2 + H+ + 2-Methylbutanoyl-CoA + Ferredoxin (reduced form 4:2) in the cytosol. 3-methyl-2-oxopentanoate dehydrogenase (ferredoxin), no gene assigned.
- H2O + Alpha-D-Ribose 5-phosphate → Phosphate + D-Ribose in the cytosol. Ribose 5-phosphate phosphatase, encoded by WP_006898258.1.
- ATP + D-Ribose → ADP + H+ + Alpha-D-Ribose 5-phosphate in the cytosol. Ribokinase (EC 2.7.1.15), no gene assigned.

Genes: WP_006895422.1, WP_006896617.1, WP_006895679.1, WP_006894671.1, WP_039868064.1, WP_006896390.1, WP_006894463.1, WP_006896393.1, WP_006897512.1, WP_006896787.1, WP_006897513.1, WP_006894464.1, WP_006895685.1, WP_006897475.1, WP_006896995.1, WP_006897066.1, WP_006897339.1, WP_006897537.1, WP_006898258.1, WP_006897489.1, WP_006897930.1, WP_006896276.1, WP_006897218.1, WP_006897934.1, WP_006897824.1, WP_006896516.1, WP_006896827.1, WP_006895434.1, WP_006896785.1, WP_006895863.1, WP_006896494.1, WP_006896493.1, WP_006895664.1, WP_039868171.1, WP_006894901.1, WP_006894902.1, WP_039868217.1, WP_039867026.1, WP_006894923.1, WP_006898301.1, WP_006896525.1, WP_006897161.1, WP_006898112.1, WP_006897335.1, WP_039866753.1, WP_006897334.1, WP_006894440.1, WP_006894298.1, WP_006895119.1, WP_006897973.1

Subsystem: Alternate Carbon Metabolism